A KEGG organism pathway
Organism: Azoarcus sp. DD4 (Prokaryotes > Bacteria > Betaproteobacteria > Azoarcus)
Genes are placed on KEGG's reference pathway by orthology. The organism may not use every step.

## Reaction sequence 1
1. Malonyl-[acyl-carrier protein] => Malonyl-[acp] methyl ester. S-Adenosyl-L-methionine + Malonyl-[acyl-carrier protein] <=> S-Adenosyl-L-homocysteine + Malonyl-[acp] methyl ester (R09543, EC 2.1.1.197). Catalysed by malonyl-CoA O-methyltransferase: CJ010_12420, CJ010_17680.
2. Malonyl-[acp] methyl ester => 3-Ketoglutaryl-[acp] methyl ester. Malonyl-[acp] methyl ester + Malonyl-[acyl-carrier protein] <=> 3-Ketoglutaryl-[acp] methyl ester + CO2 + Acyl-carrier protein (R10115, EC 2.3.1.179, 2.3.1.41). Catalysed by 3-oxoacyl-[acyl-carrier-protein] synthase I: CJ010_01785, CJ010_24395, CJ010_24555; 3-oxoacyl-[acyl-carrier-protein] synthase II: fabF (CJ010_10000).
3. 3-Ketoglutaryl-[acp] methyl ester => 3-Hydroxyglutaryl-[acp] methyl ester. 3-Ketoglutaryl-[acp] methyl ester + NADPH + H+ <=> 3-Hydroxyglutaryl-[acp] methyl ester + NADP+ (R10116, EC 1.1.1.100). Catalysed by 3-oxoacyl-[acyl-carrier protein] reductase: CJ010_22165, CJ010_02150, fabG (CJ010_09990), CJ010_24570.
4. 3-Hydroxyglutaryl-[acp] methyl ester => Enoylglutaryl-[acp] methyl ester. 3-Hydroxyglutaryl-[acp] methyl ester <=> Enoylglutaryl-[acp] methyl ester + H2O (R10117, EC 4.2.1.59). Catalysed by 3-hydroxyacyl-[acyl-carrier-protein] dehydratase: fabZ (CJ010_12455).
5. Enoylglutaryl-[acp] methyl ester => Glutaryl-[acp] methyl ester. Enoylglutaryl-[acp] methyl ester + NADPH + H+ <=> Glutaryl-[acp] methyl ester + NADP+ (R10118, EC 1.3.1.10). Catalysed by enoyl-[acyl-carrier protein] reductase I: CJ010_13555, CJ010_09605.
6. Glutaryl-[acp] methyl ester => 3-Ketopimeloyl-[acp] methyl ester. Glutaryl-[acp] methyl ester + Malonyl-[acyl-carrier protein] <=> 3-Ketopimeloyl-[acp] methyl ester + CO2 + Acyl-carrier protein (R10119, EC 2.3.1.179, 2.3.1.41). Catalysed by 3-oxoacyl-[acyl-carrier-protein] synthase I: CJ010_01785, CJ010_24395, CJ010_24555; 3-oxoacyl-[acyl-carrier-protein] synthase II: fabF.
7. 3-Ketopimeloyl-[acp] methyl ester => 3-Hydroxypimeloyl-[acp] methyl ester. 3-Ketopimeloyl-[acp] methyl ester + NADPH + H+ <=> 3-Hydroxypimeloyl-[acp] methyl ester + NADP+ (R10120, EC 1.1.1.100). Catalysed by 3-oxoacyl-[acyl-carrier protein] reductase: CJ010_22165, CJ010_02150, fabG, CJ010_24570.
8. 3-Hydroxypimeloyl-[acp] methyl ester => Enoylpimeloyl-[acp] methyl ester. 3-Hydroxypimeloyl-[acp] methyl ester <=> Enoylpimeloyl-[acp] methyl ester + H2O (R10121, EC 4.2.1.59). Catalysed by 3-hydroxyacyl-[acyl-carrier-protein] dehydratase: fabZ.
9. Enoylpimeloyl-[acp] methyl ester => Pimeloyl-[acyl-carrier protein] methyl ester. Enoylpimeloyl-[acp] methyl ester + NADPH + H+ <=> Pimeloyl-[acyl-carrier protein] methyl ester + NADP+ (R10122, EC 1.3.1.10). Catalysed by enoyl-[acyl-carrier protein] reductase I: CJ010_13555, CJ010_09605.
10. Pimeloyl-[acyl-carrier protein] methyl ester => Pimeloyl-[acyl-carrier protein]. Pimeloyl-[acyl-carrier protein] methyl ester + H2O <=> Pimeloyl-[acyl-carrier protein] + Methanol (R09725, EC 3.1.1.85). Catalysed by pimeloyl-[acyl-carrier protein] methyl ester esterase: CJ010_12415.

## Reaction sequence 2
1. Pimeloyl-[acyl-carrier protein] => 8-Amino-7-oxononanoate. Pimeloyl-[acyl-carrier protein] + L-Alanine <=> 8-Amino-7-oxononanoate + Acyl-carrier protein + CO2 (R10124, EC 2.3.1.47). Catalysed by 8-amino-7-oxononanoate synthase: bioF (CJ010_12410).
2. New starting compound: Pimeloyl-CoA => 8-Amino-7-oxononanoate. Pimeloyl-CoA + L-Alanine <=> 8-Amino-7-oxononanoate + CoA + CO2 (R03210, EC 2.3.1.47). Catalysed by 8-amino-7-oxononanoate synthase: bioF.
3. 8-Amino-7-oxononanoate => 7,8-Diaminononanoate. S-Adenosyl-L-methionine + 8-Amino-7-oxononanoate <=> S-Adenosyl-4-methylthio-2-oxobutanoate + 7,8-Diaminononanoate (R03231, EC 2.6.1.62). Catalysed by adenosylmethionine---8-amino-7-oxononanoate aminotransferase: CJ010_12405.
4. 7,8-Diaminononanoate => Dethiobiotin. ATP + 7,8-Diaminononanoate + CO2 <=> ADP + Orthophosphate + Dethiobiotin (R03182, EC 6.3.3.3). Catalysed by dethiobiotin synthetase: bioD (CJ010_12425).
5. Dethiobiotin => Biotin. Dethiobiotin + Sulfur donor + 2 S-Adenosyl-L-methionine + 2 e- + 2 H+ <=> Biotin + 2 L-Methionine + 2 5'-Deoxyadenosine (R01078, EC 2.8.1.6). Catalysed by biotin synthase: bioB (CJ010_17675).

## Further reactions
  8-Amino-7-(carboxyamino)nonanoate => Dethiobiotin. 8-Amino-7-(carboxyamino)nonanoate + ATP <=> Dethiobiotin + ADP + Orthophosphate (R12934, EC 6.3.3.3). Catalysed by dethiobiotin synthetase: bioD.
  Biotin => Biotinyl-5'-AMP. ATP + Biotin <=> Diphosphate + Biotinyl-5'-AMP (R01074, EC 6.3.4.15). Catalysed by BirA family transcriptional regulator, biotin operon repressor / biotin---[acetyl-CoA-carboxylase] ligase: CJ010_04575.
  Biotinyl-5'-AMP => Holo-[carboxylase]. Biotinyl-5'-AMP + Apo-[carboxylase] <=> AMP + Holo-[carboxylase] (R05145, EC 6.3.4.15). Catalysed by BirA family transcriptional regulator, biotin operon repressor / biotin---[acetyl-CoA-carboxylase] ligase: CJ010_04575.
  Biotin sulfoxide => Biotin. Biotin sulfoxide + NADPH + H+ <=> Biotin + NADP+ + H2O (R10127, EC 1.-.-.-). Catalysed by biotin/methionine sulfoxide reductase: CJ010_11060.

The pathway described above: Biotin metabolism - Azoarcus sp. DD4
KEGG pathway azr00780
Class: Metabolism > Metabolism of cofactors and vitamins

## Modules complete in this genome
  Biotin biosynthesis, pimeloyl-ACP/CoA => biotin (M00123)
  Pimeloyl-ACP biosynthesis, BioC-BioH pathway, malonyl-ACP => pimeloyl-ACP (M00572)
